Organism: Triticum turgidum
Source: MapMan bin assignment (PLAZA 5.0)

Genes assigned to this bin (12):
TRITD1Av1G035120, TRITD1Av1G035170, TRITD1Bv1G047240, TRITD4Av1G165680, TRITD5Av1G147230, TRITD5Bv1G136780, TRITD5Bv1G136790, TRITD6Av1G196690, TRITD6Bv1G190460, TRITD7Av1G197330, TRITD7Bv1G148200, TRITD7Bv1G222290

MapMan bin: Phytohormone action > ethylene > biosynthesis > 1-aminocyclopropane-1-carboxylate (ACC) oxidase
Identifier: 11.5.1.2
Parent bin: Phytohormone action > ethylene > biosynthesis
